# Fatty acid biosynthesis - Corynebacterium urogenitale
KEGG pathway cuo00061
Organism: Corynebacterium urogenitale (Prokaryotes > Bacteria > Actinomycetota > Corynebacterium)
Genes are placed on KEGG's reference pathway by orthology. The organism may not use every step.
Class: Metabolism > Lipid metabolism

## Reactions
* Acetoacetyl-[acp] <=> (3R)-3-Hydroxybutanoyl-[acyl-carrier protein]. (3R)-3-Hydroxybutanoyl-[acyl-carrier protein] + NADP+ <=> Acetoacetyl-[acp] + NADPH + H+ (R04533, EC 1.1.1.100). Catalysed by 3-oxoacyl-[acyl-carrier protein] reductase: fabG2 (CUROG_04230).
* 3-Oxohexanoyl-[acp] <=> (3R)-3-Hydroxyhexanoyl-[acyl-carrier protein]. (3R)-3-Hydroxyhexanoyl-[acyl-carrier protein] + NADP+ <=> 3-Oxohexanoyl-[acp] + NADPH + H+ (R04953, EC 1.1.1.100). Catalysed by 3-oxoacyl-[acyl-carrier protein] reductase: fabG2.
* 3-Oxooctanoyl-[acp] <=> (3R)-3-Hydroxyoctanoyl-[acyl-carrier protein]. (3R)-3-Hydroxyoctanoyl-[acyl-carrier protein] + NADP+ <=> 3-Oxooctanoyl-[acp] + NADPH + H+ (R04536, EC 1.1.1.100). Catalysed by 3-oxoacyl-[acyl-carrier protein] reductase: fabG2.
* 3-Oxodecanoyl-[acp] <=> (3R)-3-Hydroxydecanoyl-[acyl-carrier protein]. (3R)-3-Hydroxydecanoyl-[acyl-carrier protein] + NADP+ <=> 3-Oxodecanoyl-[acp] + NADPH (R04534, EC 1.1.1.100). Catalysed by 3-oxoacyl-[acyl-carrier protein] reductase: fabG2.
* 3-Oxododecanoyl-[acp] <=> (3R)-3-Hydroxydodecanoyl-[acyl-carrier protein]. (3R)-3-Hydroxydodecanoyl-[acyl-carrier protein] + NADP+ <=> 3-Oxododecanoyl-[acp] + NADPH + H+ (R04964, EC 1.1.1.100). Catalysed by 3-oxoacyl-[acyl-carrier protein] reductase: fabG2.
* 3-Oxotetradecanoyl-[acp] <=> (3R)-3-Hydroxytetradecanoyl-[acyl-carrier protein]. (3R)-3-Hydroxytetradecanoyl-[acyl-carrier protein] + NADP+ <=> 3-Oxotetradecanoyl-[acp] + NADPH + H+ (R04566, EC 1.1.1.100). Catalysed by 3-oxoacyl-[acyl-carrier protein] reductase: fabG2.
* 3-Oxohexadecanoyl-[acp] <=> (3R)-3-Hydroxypalmitoyl-[acyl-carrier protein]. (3R)-3-Hydroxypalmitoyl-[acyl-carrier protein] + NADP+ <=> 3-Oxohexadecanoyl-[acp] + NADPH + H+ (R04543, EC 1.1.1.100). Catalysed by 3-oxoacyl-[acyl-carrier protein] reductase: fabG2.
* Acetyl-CoA <=> Malonyl-CoA. ATP + Acetyl-CoA + HCO3- <=> ADP + Orthophosphate + Malonyl-CoA (R00742, EC 6.4.1.2). Catalysed by acetyl-CoA/propionyl-CoA/long-chain acyl-CoA carboxylase, biotin carboxylase, biotin carboxyl carrier protein: accC (CUROG_02245), accA2 (CUROG_08220).
* Hexadecanoic acid => Palmitoyl-CoA. ATP + Hexadecanoic acid + CoA <=> AMP + Palmitoyl-CoA + Diphosphate (R01280, EC 6.2.1.3). Catalysed by long-chain-fatty-acid---CoA ligase: CUROG_03245, fadD (CUROG_09355), lcfB5 (CUROG_10180).
* 3-Oxoacyl-[acyl-carrier protein] <=> (3R)-3-Hydroxyacyl-[acyl-carrier protein]. (3R)-3-Hydroxyacyl-[acyl-carrier protein] + NADP+ <=> 3-Oxoacyl-[acyl-carrier protein] + NADPH + H+ (R02767, EC 1.1.1.100). Catalysed by 3-oxoacyl-[acyl-carrier protein] reductase: fabG2.
* 3-Oxostearoyl-[acp] <=> (3R)-3-Hydroxyoctadecanoyl-[acyl-carrier protein]. 3-Oxostearoyl-[acp] + NADPH + H+ <=> (3R)-3-Hydroxyoctadecanoyl-[acyl-carrier protein] + NADP+ (R07763, EC 1.1.1.100). Catalysed by 3-oxoacyl-[acyl-carrier protein] reductase: fabG2.
* Long-chain fatty acid => Long-chain acyl-CoA. ATP + Long-chain fatty acid + CoA <=> AMP + Diphosphate + Long-chain acyl-CoA (R00390, EC 6.2.1.3). Catalysed by long-chain-fatty-acid---CoA ligase: CUROG_03245, fadD, lcfB5.

## Other genes on the map
* acpP (CUROG_03435): Acyl carrier protein [K02078]

## Modules complete in this genome
* beta-Oxidation, acyl-CoA synthesis (M00086)
